Organism: Posidoniimonas polymericola. Proteins placed by automatic annotation (unreviewed entries).

Member: UDP-3-O-(3-hydroxymyristoyl)glucosamine N-acyltransferase (EC 2.3.1.191). Genes: lpxD (Pla123a_24530, A0A5C5YQ38)
  a UDP-3-O-[(3R)-3-hydroxyacyl]-alpha-D-glucosamine + a (3R)-hydroxyacyl-[ACP] = a UDP-2-N,3-O-bis[(3R)-3-hydroxyacyl]-alpha-D-glucosamine + holo-[ACP] + H(+) [RHEA:53836]

Pathway: LPS lipid A biosynthesis (bacterial outer membrane biogenesis) in Posidoniimonas polymericola.
